Organism: Chara braunii
Source: MapMan bin assignment (PLAZA 5.0)

Genes assigned to this bin (1):
- CBR_g39572

MapMan bin: RNA processing > pre-mRNA splicing > spliceosome-associated non-snRNP MOS4-associated complex (MAC) > associated components > component SKIP/MAC6
Identifier: 16.2.5.2.2
Parent bin: RNA processing > pre-mRNA splicing > spliceosome-associated non-snRNP MOS4-associated complex (MAC) > associated components
